Organism: Hymenobacter taeanensis. Proteins placed by automatic annotation (unreviewed entries).

Sub-pathway: chorismate from D-erythrose 4-phosphate and phosphoenolpyruvate
Step 3 of 7: 3-dehydroquinate dehydratase (EC 4.2.1.10). Genes: aroQ (HMJ29_16385, A0A6M6BK39)
  3-dehydroquinate = 3-dehydroshikimate + H2O [RHEA:21096]
Step 5 of 7: shikimate kinase (EC 2.7.1.71). Genes: aroK (HMJ29_05740, A0A6M6BGT5)
  shikimate + ATP = 3-phosphoshikimate + ADP + H(+) [RHEA:13121]
Step 6 of 7: 3-phosphoshikimate 1-carboxyvinyltransferase (EC 2.5.1.19). Genes: aroA (HMJ29_12130, A0A6M6BI19)
  3-phosphoshikimate + phosphoenolpyruvate = 5-O-(1-carboxyvinyl)-3-phosphoshikimate + phosphate [RHEA:21256]
Step 7 of 7: chorismate synthase (EC 4.2.3.5). Genes: aroC (HMJ29_03320, A0A6M6BDT8)
  5-O-(1-carboxyvinyl)-3-phosphoshikimate = chorismate + phosphate [RHEA:21020]

Pathway: chorismate biosynthesis (metabolic intermediate biosynthesis) in Hymenobacter taeanensis.
